Target: Samd5
Organism: Rattus norvegicus (translated from human by orthology)
Evidence: text mining, prediction, high-throughput screens or automatic expansion of pathway diagrams; not curated as such by hand
Identifier: A0A8I6ABZ6

Text-mined or predicted regulation:
- Transcription factors without a cited paper, each regulates transcription of Samd5: A0A8I5ZMQ8, E2f4, Egr1, Fos, Foxa1, Gata2, Gata3, Hnf4a, Prdm14, Tfap2c [PAZAR, DoRothEA confidence D]; Hes1 [ReMap, DoRothEA confidence D]